Organism: Medicago truncatula
Source: MapMan bin assignment (PLAZA 5.0)

Oxygen-dependent (1):
Medtr5g098800

Oxygen-independent (1):
Medtr3g075110

MapMan bin: Coenzyme metabolism > tetrapyrrol biosynthesis > protoporphyrin IX formation > coproporphyrinogen III oxidase activities
Identifier: 7.12.4.2
Parent bin: Coenzyme metabolism > tetrapyrrol biosynthesis > protoporphyrin IX formation
Child terms with annotated genes: Coenzyme metabolism > tetrapyrrol biosynthesis > protoporphyrin IX formation > coproporphyrinogen III oxidase activities > oxygen-dependent coproporphyrinogen III oxidase (HemF) (1); Coenzyme metabolism > tetrapyrrol biosynthesis > protoporphyrin IX formation > coproporphyrinogen III oxidase activities > oxygen-independent coproporphyrinogen III oxidase (HemN) (1)
